EMBL GEMs Neokomagataea thailandica NBRC 106555: Exchange and demand reactions
Organism: Neokomagataea thailandica NBRC 106555
156 reactions.

Boundary reactions, extracellular space, both ways: D-Glucose; H2O; H+; 2-Phosphoglycolate; D-Glycerate 2-phosphate; L-Leucine; 3-Hydroxypropanoate; L-alanine-D-glutamate-meso-2,6-diaminoheptanedioate; 3-Phospho-D-glycerate; 4-Hydroxy-L-threonine; Chloride; L-alanine-D-glutamate-meso-2,6-diaminoheptanedioate-D-alanine; 5-Methylthio-D-ribose; L-Arabinose; 4-Aminobutanoate; Acetaldehyde; Acetate; Cis-Aconitate; Phosphate; Adenosine; Inosine; Ammonium; 2-Oxoglutarate; L-Malate; L-Cysteine; D-Alanine; L-Serine; L-Arginine; Allantoin; Cys-Gly; N-Acetyl-D-glucosamine(anhydrous)N-Acetylmuramic acid; D Arabinose; Fe3+; L-Lysine; L-Aspartate; L-Phenylalanine; Potassium; L-Proline; Beta-Alanine; Methanol; Butanesulfonate; Butanesulfonate; Butyrate (n-C4:0); Benzoate; Calcium; Catechol; N,N'-diacetylchitobiose; Magnesium; Mn2+; Co2+; Zinc; Succinate; Formate; Oxalate; CO2; Core oligosaccharide lipid A; Cytosine; Cu2+; Cu+; O2; L-Cystathionine; L-Glutamate; Cytidine; Deoxyadenosine; Deoxycytidine; 2-Dehydro-3-deoxy-D-gluconate; Deoxyribose; Deoxyuridine; 1-deoxy-D-xylulose; Ethanolamine; Ethanesulfonate; Ethanesulfonate; Ethanol; H2; Fe2+; Enterochelin; Fe-enterobactin; Formamide; L-Fucose; Fumarate; D-Glucose 1-phosphate; Sn-Glycero-3-phosphocholine; Glycerophosphoglycerol; Alpha-D-Galactose 1-phosphate; D-Galactose; Reduced glutathione; D-Gluconate; D-Glucuronate; Glycine betaine; Glycerol; Guanosine; Guanine; Hydrogen sulfide; Hexanesulfonate; L-Histidine; 4-Hydroxyphenylacetate; Hypoxanthine; Hexanoate (n-C6:0); Taurine; Isocitrate; L-Isoleucine; Myo-Inositol; Isethionic acid; Isethionate; KDO(2)-lipid IV(A); KDO(2)-lipid (A); L-Lactate; D-Malate; Two linked disacharide pentapeptide murein units (uncrosslinked, middle of chain); Two disacharide linked murein units, pentapeptide crosslinked tetrapeptide (A2pm->D-ala) (middle of chain); Three disacharide linked murein units (pentapeptide crosslinked tetrapeptide (A2pm->D-ala) tetrapeptide corsslinked tetrapeptide (A2pm->D-ala)) (middle of chain); Two disacharide linked murein units, tetrapeptide corsslinked tetrapeptide (A2pm->D-ala) (middle of chain); Three disacharide linked murein units (tetrapeptide crosslinked tetrapeptide (A2pm->D-ala) & tetrapeptide corsslinked tetrapeptide (A2pm->D-ala)) (middle of chain); Two linked disacharide pentapeptide and tetrapeptide murein units (uncrosslinked, middle of chain); Two linked disacharide tetrapeptide murein units (uncrosslinked, middle of chain); Two linked disacharide tetrapeptide and tripeptide murein units (uncrosslinked, middle of chain); Two linked disacharide pentapeptide and tripeptide murein units (uncrosslinked, middle of chain); Melibiose; L-Methionine; Methanesulfonate; Nitrite; Nitrate; Uridine; Oxaloacetate; Phenylacetic acid; (R)-Pantothenate; Propionate (n-C3:0); Putrescine; Pyruvate; Quinate; Sulfate; Urate; L-Tryptophan; L-Tyrosine; L-Valine; Raffinose; Ribitol; Spermidine; D-Ribose; Salmochelin-S4; Shikimate; Sulfur; Sulfoacetate; Sulfoacetate; Tetrathionate; Thymidine; Toluene; Thiosulfate; Xanthine; Xanthosine.
Boundary reactions, extracellular space, both ways: D-Xylose.
Boundary reactions, cytosol, leaves the system: 4-Hydroxy-benzyl alcohol; 5'-deoxyribose; Heme O; Lipoate (protein bound); Siroheme.